Chlorocyclohexane and chlorobenzene degradation - Erwinia sorbitola
KEGG pathway erwi00361
Organism: Erwinia sorbitola (Prokaryotes > Bacteria > Enterobacteria > Erwinia)
Derived from the reference map by orthology, which does not show that the pathway is active here.
Class: Metabolism > Xenobiotics biodegradation and metabolism

Reactions
* 2,5-Dichloro-carboxymethylenebut-2-en-4-olide => 2,5-Dichloro-4-oxohex-2-enedioate. 2,5-Dichloro-carboxymethylenebut-2-en-4-olide + H2O <=> 2,5-Dichloro-4-oxohex-2-enedioate (R06835, EC 3.1.1.45). Catalysed by carboxymethylenebutenolidase: GN242_19955.
* Chloroacetic acid => Glycolate. Chloroacetic acid + H2O <=> Glycolate + Hydrochloric acid (R05287, EC 3.8.1.2). Catalysed by 2-haloacid dehalogenase: GN242_08250.
* cis-2-Chloro-4-carboxymethylenebut-2-en-1,4-olide => 2-Chloromaleylacetate. cis-2-Chloro-4-carboxymethylenebut-2-en-1,4-olide + H2O <=> 2-Chloromaleylacetate (R05511, EC 3.1.1.45). Catalysed by carboxymethylenebutenolidase: GN242_19955.
* trans-4-Carboxymethylenebut-2-en-4-olide => 2-Maleylacetate. trans-4-Carboxymethylenebut-2-en-4-olide + H2O <=> 2-Maleylacetate (R06838, EC 3.1.1.45). Catalysed by carboxymethylenebutenolidase: GN242_19955.
* cis-4-Carboxymethylenebut-2-en-4-olide => 2-Maleylacetate. cis-4-Carboxymethylenebut-2-en-4-olide + H2O <=> 2-Maleylacetate (R03893, EC 3.1.1.45). Catalysed by carboxymethylenebutenolidase: GN242_19955.
* Protoanemonin => cis-Acetylacrylate. Protoanemonin + H2O <=> cis-Acetylacrylate (R05510, EC 3.1.1.45). Catalysed by carboxymethylenebutenolidase: GN242_19955.
* 2,3,5-Trichlorodienelactone => 2,3,5-Trichloromaleylacetate. 2,3,5-Trichlorodienelactone + H2O <=> 2,3,5-Trichloromaleylacetate (R09136, EC 3.1.1.45). Catalysed by carboxymethylenebutenolidase: GN242_19955.
